Organism: Polaromonas naphthalenivorans CJ2. Proteins placed by automatic annotation (unreviewed entries).

Sub-pathway: (S)-dihydroorotate from bicarbonate
Step 1 of 3: carbamoyl-phosphate synthase (glutamine-hydrolyzing) (EC 6.3.5.5); glutaminase (EC 3.5.1.2). Genes: carA (Pnap_1774, A1VN56)
  hydrogencarbonate + L-glutamine + 2 ATP + H2O = carbamoyl phosphate + L-glutamate + 2 ADP + phosphate + 2 H(+) [RHEA:18633]
  L-glutamine + H2O = L-glutamate + NH4(+) [RHEA:15889]
Step 1 of 3: carbamoyl-phosphate synthase (glutamine-hydrolyzing) (EC 6.3.5.5); carbamoyl-phosphate synthase (ammonia) (EC 6.3.4.16). Genes: carB (Pnap_1775, A1VN57)
  hydrogencarbonate + L-glutamine + 2 ATP + H2O = carbamoyl phosphate + L-glutamate + 2 ADP + phosphate + 2 H(+) [RHEA:18633]
  hydrogencarbonate + NH4(+) + 2 ATP = carbamoyl phosphate + 2 ADP + phosphate + 2 H(+) [RHEA:18029]
Step 3 of 3: dihydroorotase (EC 3.5.2.3). Genes: pyrC (Pnap_3451, A1VSX0)
  (S)-dihydroorotate + H2O = N-carbamoyl-L-aspartate + H(+) [RHEA:24296]

Pathway: UMP biosynthesis via de novo pathway (pyrimidine metabolism) in Polaromonas naphthalenivorans CJ2.
